Organism: Ruegeria halocynthiae. Proteins placed by automatic annotation (unreviewed entries).

Sub-pathway: L-serine from 3-phospho-D-glycerate
Step 1 of 3: phosphoglycerate dehydrogenase (EC 1.1.1.95). Genes: SAMN05444358_1063 (A0A1H3BTV8)
  (2R)-3-phosphoglycerate + NAD(+) = 3-phosphooxypyruvate + NADH + H(+) [RHEA:12641]
Step 2 of 3: phosphoserine transaminase (EC 2.6.1.52). Genes: SAMN05444358_1062 (A0A1H3BTE7)
  O-phospho-L-serine + 2-oxoglutarate = 3-phosphooxypyruvate + L-glutamate [RHEA:14329]
Step 3 of 3: phosphoserine phosphatase (EC 3.1.3.3). Genes: SAMN05444358_10612 (A0A1H3BU09)
  O-phospho-L-serine + H2O = L-serine + phosphate [RHEA:21208]
  O-phospho-D-serine + H2O = D-serine + phosphate [RHEA:24873]

Pathway: L-serine biosynthesis (amino-acid biosynthesis) in Ruegeria halocynthiae.
